Organism: Canis lupus familiaris
Source: Rat Genome Database Pathway Ontology annotations
Evidence codes: ISO sequence orthology

Genes annotated directly (1):
- CYP2E1 (cytochrome P450 family 2 subfamily E member 1): ISO PMID:22998987

Pathway: paracetamol response pathway
A pathway triggered by exposure to paracetamol, a widely used analgesic also known as acetaminophen. Paracetamol overdose is associated with hepatic toxicity and a leading cause of liver failure.
Identifier: PW:0001526
Parent terms: is a toxin and toxicant response pathway
